Purine Nucleotides De Novo Biosynthesis (SMP0425212)

Organism: Brachyspira pilosicoli B2904
Category: Metabolite Pathway / Metabolic
Propagated by homology from SMP0000927

Reactions among these elements
1. Adenosine monophosphate => Adenosine triphosphate + Adenosine diphosphate; catalyst: adenylate kinase
2. N5-Carboxyaminoimidazole ribonucleotide => 5-amino-1-(5-phospho-D-ribosyl)imidazole-4-carboxylate; catalyst: N5-carboxyaminoimidazole ribonucleotide mutase
3. 5-amino-1-(5-phospho-D-ribosyl)imidazole-4-carboxylate + L-Aspartic acid + Adenosine triphosphate => SAICAR + Phosphate + Adenosine diphosphate + Hydrogen Ion; catalyst: phosphoribosylaminoimidazole-succinocarboxamide synthase
4. SAICAR <=> Fumaric acid + AICAR; catalyst: Adenylosuccinate lyase, adenylosuccinate lyase
5. Adenosine triphosphate + Guanosine monophosphate <=> Adenosine diphosphate + Guanosine diphosphate; catalyst: Guanylate kinase, guanylate kinase
6. N(6)-(1,2-dicarboxyethyl)AMP => Fumaric acid + Adenosine monophosphate; catalyst: adenylosuccinate lyase
7. 5-Phosphoribosylamine + Pyrophosphate + L-Glutamic acid <=> L-Glutamine + Phosphoribosyl pyrophosphate + Water; catalyst: Amidophosphoribosyltransferase, amidophosphoribosyl transferase

Proteins
Amidophosphoribosyltransferase; Phosphoribosylamine--glycine ligase; L-lactate dehydrogenase; Phosphoribosylformylglycinamidine synthase; Phosphoribosylformylglycinamidine cyclo-ligase; ABC transporter; Periplasmic oligopeptide-binding protein; N5-carboxyaminoimidazole ribonucleotide mutase; Phosphoribosylaminoimidazole-succinocarboxamide synthase; Adenylosuccinate lyase; Adenylosuccinate synthetase; Guanylate kinase; Ribonucleoside-diphosphate reductase; Bifunctional purine biosynthesis protein PURH; Adenylate kinase; ATP synthase subunit c; ATP synthase subunit b; ATP synthase subunit a; ATP synthase epsilon chain; ATP synthase subunit delta; ATP synthase gamma chain; PurB

Genes in the diagram
purB, nrdA, fliI

Compounds and other labels in the diagram
10-Formyltetrahydrofolate; 2-(Formamido)-N1-(5-phospho-D-ribosyl)acetamidine; 4Fe-4S; 5'-Phosphoribosyl-N-formylglycinamide; 5-amino-1-(5-phospho-D-ribosyl)imidazole-4-carboxylate; 5-Aminoimidazole ribonucleotide; 5-Phosphoribosylamine; ABC Transporter; Adenosine diphosphate; Adenosine monophosphate; Adenosine triphosphate; Adenosylcobalamin; AICAR; amidophosphoribosyltransferase; an oxidized flavodoxin; an oxidized NrdH glutaredoxin-like protein; a reduced flavodoxin; a reduced NrdH glutaredoxin-like protein; Cobalamin; Coenzyme A; FAICAR; Formic acid; Fumaric acid; Glycine; Guanosine diphosphate; Guanosine diphosphate adenosine; Guanosine monophosphate; Guanosine triphosphate; Hydrogen carbonate; Hydrogen Ion; Inosinic acid; Itaconic acid; Itaconyl-CoA; L-Aspartic acid; L-Glutamic acid; L-Glutamine; Magnesium; N(6)-(1,2-dicarboxyethyl)AMP; N1-(5-phospho-β-D-ribosyl)glycinamide; N5-Carboxyaminoimidazole ribonucleotide; NAD; NADH; oxidized thioredoxin ; Phosphate; Phosphoribosyl pyrophosphate; Potassium; Protein; Pyrophosphate; reduced thioredoxin; SAICAR; tetrahydropteroyl mono-L-glutamate; Thymidine 5'-triphosphate; Triphosphate; Water; Xanthylic acid; Zinc (II) ion

Description
The biosynthesis of purine nucleotides is a complex process that begins with a phosphoribosyl pyrophosphate. This compound interacts with water and L-glutamine through a amidophosphoribosyl transferase resulting in a pyrophosphate, L-glutamic acid and a 5-phosphoribosylamine. The latter compound proceeds to interact with a glycine through an ATP driven phosphoribosylamine-glycine ligase resulting in the addition of glycine to the compound. This reaction releases an ADP, a phosphate, a hydrogen ion and a N1-(5-phospho-β-D-ribosyl)glycinamide. The latter compound interacts with formic acid, through an ATP driven phosphoribosylglycinamide formyltransferase 2 resulting in a phosphate, an ADP, a hydrogen ion and a 5-phosphoribosyl-N-formylglycinamide. The latter compound interacts with L-glutamine, and water through an ATP-driven phosphoribosylformylglycinamide synthetase resulting in a release of a phosphate, an ADP, a hydrogen ion, a L-glutamic acid and a 2-(formamido)-N1-(5-phospho-D-ribosyl)acetamidine. The latter compound interacts with an ATP driven phosphoribosylformylglycinamide cyclo-ligase resulting in a release of ADP, a phosphate, a hydrogen ion and a 5-aminoimidazole ribonucleotide. The latter compound interacts with a hydrogen carbonate through an ATP driven N5-carboxyaminoimidazole ribonucleotide synthetase resulting in a release of a phosphate, an ADP, a hydrogen ion and a N5-carboxyaminoimidazole ribonucleotide.The latter compound then interacts with a N5-carboxyaminoimidazole ribonucleotide mutase resulting in a 5-amino-1-(5-phospho-D-ribosyl)imidazole-4-carboxylate. This compound interacts with an L-aspartic acid through an ATP driven phosphoribosylaminoimidazole-succinocarboxamide synthase resulting in a phosphate, an ADP, a hydrogen ion and a SAICAR. SAICAR interacts with an adenylosuccinate lyase resulting in a fumaric acid and an AICAR. AICAR interacts with a formyltetrahydrofolate through a AICAR transformylase / IMP cyclohydrolase resulting in a release of a tetrahydropterol mono-l-glutamate and a FAICAR. The latter compound, FAICAR, interacts in a reversible reaction through a AICAR transformylase / IMP cyclohydrolase resulting in a release of water and Inosinic acid. Inosinic acid can be metabolized to produce dGTP and dATP three different methods each. dGTP: Inosinic acid, water and NAD are processed by IMP dehydrogenase resulting in a release of NADH, a hydrogen ion and Xanthylic acid. Xanthylic acid interacts with L-glutamine, and water through an ATP driven GMP synthetase resulting in pyrophosphate, AMP, L-glutamic acid, a hydrogen ion and Guanosine monophosphate. The latter compound is the phosphorylated by reacting with an ATP driven guanylate kinase resulting in a release of ADP and a Gaunosine diphosphate. Guanosine diphosphate can be metabolized in three different ways: 1.-Guanosine diphosphate is phosphorylated by an ATP-driven nucleoside diphosphate kinase resulting in an ADP and a Guanosine triphosphate. This compound interacts with a reduced flavodoxin protein through a ribonucleoside-triphosphate reductase resulting in a oxidized flavodoxin a water moleculer and a dGTP 2.-Guanosine diphosphate interacts with a reduced NrdH glutaredoxin-like proteins through a ribonucleoside-diphosphate reductase 2 resulting in the release of an oxidized NrdH glutaredoxin-like protein, a water molecule and a dGDP. The dGDP is then phosphorylated by interacting with an ATP-driven nucleoside diphosphate kinase resulting in an ADP and dGTP. 3.-Guanosine diphosphate interacts with a reduced thioredoxin ribonucleoside diphosphate reductase 1 resulting in a release of a water molecule, an oxidized thioredoxin and a dGDP. The dGDP is then phosphorylated by interacting with an ATP-driven nucleoside diphosphate kinase resulting in an ADP and dGTP. dATP: Inosinic acid interacts with L-aspartic acid through an GTP driven adenylosuccinate synthase results in the release of GDP, a hydrogen ion, a phosphate and N(6)-(1,2-dicarboxyethyl)AMP. The latter compound is then cleaved by a adenylosuccinate lyase resulting in a fumaric acid and an Adenosine monophosphate. This compound is then phosphorylated by an adenylate kinase resulting in the release of ATP and an adenosine diphosphate. Adenosine diphosphate can be metabolized in three different ways: 1.-Adenosine diphosphate is involved in a reversible reaction by interacting with a hydrogen ion and a phosphate through a ATP synthase / thiamin triphosphate synthase resulting in a hydrogen ion, a water molecule and an Adenosine triphosphate. The adenosine triphosphate interacts with a reduced flavodoxin through a ribonucleoside-triphosphate reductase resulting in an oxidized flavodoxin, a water molecule and a dATP 2.- Adenosine diphosphate interacts with an reduced thioredoxin through a ribonucleoside diphosphate reductase 1 resulting in a release of a water molecule, a oxidized thioredoxin and a dADP. The dADP is then phosphorylated by a nucleoside diphosphate kinase resulting in the release of ADP and a dATP 3.- Adenosine diphosphate interacts with an reduced NrdH glutaredoxin-like protein through a ribonucleoside diphosphate reductase 2 resulting in a release of a water molecule, a oxidized glutaredoxin-like protein and a dADP. The dADP is then phosphorylated by a nucleoside diphosphate kinase resulting in the release of ADP and a dATP